Peptidoglycan biosynthesis in Ancylomarina salipaludis

Class: Cell wall biogenesis. Proteins placed by automatic annotation (unreviewed entries).

Member: D-alanine--D-alanine ligase (EC 6.3.2.4). Genes: ddl (EO244_16335, A0A4Q1JHM1)
  2 D-alanine + ATP = D-alanyl-D-alanine + ADP + phosphate + H(+) [RHEA:11224]
Member: UDP-N-acetylmuramate dehydrogenase (EC 1.3.1.98). Genes: murB (EO244_13325, A0A4Q1JJ51)
  UDP-N-acetyl-alpha-D-muramate + NADP(+) = UDP-N-acetyl-3-O-(1-carboxyvinyl)-alpha-D-glucosamine + NADPH + H(+) [RHEA:12248]
Member: glutamate racemase (EC 5.1.1.3). Genes: murI (EO244_03700, A0A4Q1JPA7)
  L-glutamate = D-glutamate [RHEA:12813]
Member: UDP-N-acetylmuramoyl-L-alanine--D-glutamate ligase (EC 6.3.2.9). Genes: murD (EO244_13815, A0A4Q1JJA3)
  UDP-N-acetyl-alpha-D-muramoyl-L-alanine + D-glutamate + ATP = UDP-N-acetyl-alpha-D-muramoyl-L-alanyl-D-glutamate + ADP + phosphate + H(+) [RHEA:16429]
Member: UDP-N-acetylglucosamine 1-carboxyvinyltransferase (EC 2.5.1.7). Genes: murA (EO244_03150, A0A4Q1JQF7)
  phosphoenolpyruvate + UDP-N-acetyl-alpha-D-glucosamine = UDP-N-acetyl-3-O-(1-carboxyvinyl)-alpha-D-glucosamine + phosphate [RHEA:18681]
Member: UDP-N-acetylmuramate--L-alanine ligase (EC 6.3.2.8). Genes: murC (EO244_13800, A0A4Q1JK06)
  UDP-N-acetyl-alpha-D-muramate + L-alanine + ATP = UDP-N-acetyl-alpha-D-muramoyl-L-alanine + ADP + phosphate + H(+) [RHEA:23372]
Member: UDP-N-acetylmuramoyl-L-alanyl-D-glutamate--2,6-diaminopimelate ligase (EC 6.3.2.13). Genes: murE (EO244_13825, A0A4Q1JK17)
  UDP-N-acetyl-alpha-D-muramoyl-L-alanyl-D-glutamate + meso-2,6-diaminopimelate + ATP = UDP-N-acetyl-alpha-D-muramoyl-L-alanyl-gamma-D-glutamyl-meso-2,6-diaminopimelate + ADP + phosphate + H(+) [RHEA:23676]
Member: UDP-N-acetylmuramoyl-tripeptide--D-alanyl-D-alanine ligase (EC 6.3.2.10). Genes: murF (EO244_01910, A0A4Q1JQI3)
  D-alanyl-D-alanine + UDP-N-acetyl-alpha-D-muramoyl-L-alanyl-gamma-D-glutamyl-meso-2,6-diaminopimelate + ATP = UDP-N-acetyl-alpha-D-muramoyl-L-alanyl-gamma-D-glutamyl-meso-2,6-diaminopimeloyl-D-alanyl-D-alanine + ADP + phosphate + H(+) [RHEA:28374]
Member: phospho-N-acetylmuramoyl-pentapeptide-transferase (EC 2.7.8.13). Genes: mraY (EO244_13820, A0A4Q1JIY1)
  UDP-N-acetyl-alpha-D-muramoyl-L-alanyl-gamma-D-glutamyl-meso-2,6-diaminopimeloyl-D-alanyl-D-alanine + di-trans,octa-cis-undecaprenyl phosphate = di-trans,octa-cis-undecaprenyl diphospho-N-acetyl-alpha-D-muramoyl-L-alanyl-D-glutamyl-meso-2,6-diaminopimeloyl-D-alanyl-D-alanine + UMP [RHEA:28386]
Member: undecaprenyldiphospho-muramoylpentapeptide beta-N-acetylglucosaminyltransferase (EC 2.4.1.227). Genes: murG (EO244_13805, A0A4Q1JJ40)
  di-trans,octa-cis-undecaprenyl diphospho-N-acetyl-alpha-D-muramoyl-L-alanyl-D-glutamyl-meso-2,6-diaminopimeloyl-D-alanyl-D-alanine + UDP-N-acetyl-alpha-D-glucosamine = di-trans,octa-cis-undecaprenyl diphospho-[N-acetyl-alpha-D-glucosaminyl-(1->4)]-N-acetyl-alpha-D-muramoyl-L-alanyl-D-glutamyl-meso-2,6-diaminopimeloyl-D-alanyl-D-alanine + UDP + H(+) [RHEA:31227]
